Coenzyme metabolism > phylloquinone biosynthesis > 1,4-dihydroxy-2-naphthoyl-CoA thioesterase (MenH/DHNAT)
Punica granatum, MapMan bin assignment (PLAZA 5.0)

Identifier: 7.14.6
Parent bin: Coenzyme metabolism > phylloquinone biosynthesis

Genes assigned to this bin (2):
- PGR004G0766
- PGR004G2810
